Beta-alanine biosynthesis in Thrips palmi

Class: Amino-acid biosynthesis. Proteins placed by automatic annotation (unreviewed entries).

Member: dihydropyrimidine dehydrogenase (NADP(+)) (EC 1.3.1.2). Genes: LOC117645229 (A0A6P8YUH6)
  5,6-dihydrouracil + NADP(+) = uracil + NADPH + H(+) [RHEA:18093]
